MapMan bin: Multi-process regulation > phosphatidylinositol and inositol phosphate system > biosynthesis > phosphatidylinositol kinase activities > phosphatidylinositol 3-kinase (VPS34)
Species: Aquilegia oxysepala
Database: MapMan bin assignment (PLAZA 5.0)
Identifier: 27.5.1.4.1
Parent bin: Multi-process regulation > phosphatidylinositol and inositol phosphate system > biosynthesis > phosphatidylinositol kinase activities

Genes assigned to this bin (1):
- Aqoxy3G02910
